EMBL GEMs Pleomorphomonas oryzae DSM 16300: Aromatic Acid Breakdown
Organism: Pleomorphomonas oryzae DSM 16300
3 reactions and 6 genes.
The model file names no subsystems; reactions are grouped by the subsystem or pathway that their identifiers have in BiGG, VMH, KEGG or MetaCyc, so a group may be only a fragment of its pathway.

- H+ [periplasm] + 3 Hydroxyphenylacetic acid [periplasm] → H+ [cytosol] + 3 Hydroxyphenylacetic acid [cytosol]. HPA permease, encoded by WP_026792069.1 or WP_051228485.1.
- H+ + NADH + O2 + 3 Hydroxyphenylacetic acid → H2O + NAD+ + 3-4-Dihydroxyphenylacetate in the cytosol. HPA monooxygenase (EC 1.14.14.9), encoded by WP_026792357.1 and WP_051228058.1.
- Phenylacetic acid [extracellular space] ⇌ Phenylacetic acid [periplasm]. Phenylacetic acid transport via outer membrane porin, encoded by WP_026790810.1 or WP_026793276.1.

Genes: WP_026792069.1, WP_051228485.1, WP_026792357.1, WP_051228058.1, WP_026790810.1, WP_026793276.1